Hexose metabolism in Streptomyces scopuliridis RB72

Class: Carbohydrate metabolism. Proteins placed by automatic annotation (unreviewed entries).

Member: aldose 1-epimerase (EC 5.1.3.3). Genes: Y717_03090 (A0A2T7T1Z4), Y717_04765 (A0A2T7T523)
  alpha-D-glucose = beta-D-glucose [RHEA:10264]
